Organism: Marisediminicola antarctica ZS314, genome GCF_009930795.1 (Actinomycetota); 8 of 12 orthologous groups of one pathway present.

- AtpA, FoF1-type ATP synthase, alpha subunit (COG0056; EC 7.1.2.2): BHD05_RS08395 (WP_161886030.1, 545 aa)
- AtpD, FoF1-type ATP synthase, beta subunit (COG0055; EC 7.1.2.2): BHD05_RS08405 (WP_161886032.1, 490 aa)
- AtpG, FoF1-type ATP synthase, gamma subunit (COG0224; EC 7.1.2.2): BHD05_RS08400 (WP_161886031.1, 300 aa)
- AtpH, FoF1-type ATP synthase, delta subunit (COG0712; EC 7.1.2.2): BHD05_RS08390 (WP_161886029.1, 265 aa)
- AtpC, FoF1-type ATP synthase, epsilon subunit (COG0355; EC 7.1.2.2): BHD05_RS08410 (WP_161886033.1, 88 aa)
- AtpB, FoF1-type ATP synthase, membrane subunit a (COG0356; EC 7.1.2.2): BHD05_RS08375 (WP_161886026.1, 276 aa)
- AtpF, FoF1-type ATP synthase, membrane subunit b or b' (COG0711; EC 7.1.2.2): BHD05_RS08385 (WP_161886028.1, 191 aa)
- AtpE, FoF1-type ATP synthase, membrane subunit c/Archaeal/vacuolar-type H+-ATPase, subunit K (COG0636; EC 7.1.2.2): BHD05_RS08380 (WP_161886027.1, 77 aa)
Not found in this genome: AtpI (COG3312), AtpZ (COG5336), Atp1 (COG5756), AtpR (COG5757)

Pathway or system: FoF1-type ATP synthase.
